Hydrogen sulfide biosynthesis in Sulfitobacter donghicola DSW-25 = KCTC 12864 = JCM 14565

Class: Sulfur metabolism. Proteins placed by automatic annotation (unreviewed entries).

Sub-pathway: sulfite from sulfate
Step 1 of 3: sulfate adenylyltransferase (EC 2.7.7.4); adenylyl-sulfate kinase (EC 2.7.1.25). Genes: cysC (DSW25_14445, A0A073IGZ4)
  sulfate + ATP + H(+) = adenosine 5'-phosphosulfate + diphosphate [RHEA:18133]
  adenosine 5'-phosphosulfate + ATP = 3'-phosphoadenylyl sulfate + ADP + H(+) [RHEA:24152]
